A KEGG organism pathway
Organism: Natrinema sp. J7-2 (Prokaryotes > Archaea > Methanobacteriota > Natrinema)
Genes are placed on KEGG's reference pathway by orthology. The organism may not use every step.
Only part of this genome's gene assignments is listed here.

## Genes
  NJ7G_0311: translation initiation factor 6 [K03264]
  NJ7G_3401: Ribonuclease P-related protein [K03537; EC 3.1.26.5]
  NJ7G_2064: ribonuclease P, Rpp29 [K03538; EC 3.1.26.5]
  NJ7G_3403: RNase P subunit p30 [K03539; EC 3.1.26.5]
  NJ7G_2892: nucleolar GTP-binding protein [K06943]
  NJ7G_0665: Non-specific serine/threonine protein kinase [K07178; EC 2.7.11.1]
  NJ7G_2150: Non-specific serine/threonine protein kinase [K07179; EC 2.7.11.1]
  NJ7G_0350: 60S ribosomal export protein NMD3 [K07562]
  NJ7G_3808: H/ACA ribonucleoprotein complex subunit 3 [K11130]
  NJ7G_0938: nucleolar protein 56 [K14564]
  NJ7G_3398: ribosome maturation protein SDO1 [K14574]
  NJ7G_0771: adenylate kinase [K18532; EC 2.7.4.3]

The pathway described above: Ribosome biogenesis in eukaryotes - Natrinema sp. J7-2
KEGG pathway nat03008
Class: Genetic Information Processing > Translation
